Organism: Sphingobacterium cellulitidis. Proteins placed by automatic annotation (unreviewed entries).

Member: UDP-glucose--hexose-1-phosphate uridylyltransferase (EC 2.7.7.12). Genes: galT (GCM10011516_22590, A0A8H9FZI9)
  alpha-D-galactose 1-phosphate + UDP-alpha-D-glucose = alpha-D-glucose 1-phosphate + UDP-alpha-D-galactose [RHEA:13989]
Member: UDP-glucose 4-epimerase (EC 5.1.3.2). Genes: GCM10011516_22700 (A0A8H9KY44)
  UDP-alpha-D-glucose = UDP-alpha-D-galactose [RHEA:22168]

Pathway: galactose metabolism (carbohydrate metabolism) in Sphingobacterium cellulitidis.
